Suillus cothurnatus VC 1858 v1.0 (Suicot1)

Carbohydrate-active enzymes of this genome, by CAZy family (JGI protein ids).
Taxonomy ID: 48568
Lineage: cellular organisms; Eukaryota; Opisthokonta; Fungi; Dikarya; Basidiomycota; Agaricomycotina; Agaricomycetes; Agaricomycetidae; Boletales; Suillineae; Suillaceae; Suillus
PMID: 33355923
Glycoside Hydrolases (GH) in 169 proteins; GlycosylTransferases (GT) in 83 proteins; Polysaccharide Lyases (PL) in 7 proteins; Carbohydrate Esterases (CE) in 14 proteins; Auxiliary Activitys (AA) in 64 proteins; Carbohydrate-Binding Modules (CBM) in 23 proteins

GH1
  1697712
  1632965
  1774271
GH2
  1473018
  25701
GH3
  1676218
  1363715
  1597470
  1597432
  1494597
  459367
  1545545
GH5
  172673
  1385194
  1357744
  1631048
  1648387
  1362865
  1727394
  762464
  1706551
  347275
  1394817
  1349015
  1689727
  1752618
  1398511
  1359188
  46586
  1636582
  1471780
  1456538
  1419038
  323062
  1638213
  1491886
  1093015
  1399867
  385847
  1384794
  687196
  573880
GH9
  1403002
GH12
  1430414
  172029
  1350277
GH13
  1715744
  1356618
  1556689
  1628478
GH13+GH133
  1372341
GH13+GT5
  939214
GH15
  1460859
GH15+CBM20
  1464271
GH16
  1422233
  1627064
  1440177
  1495969
  369668
  1410874
  1503446
  1507939
  1440192
  41149
  1491315
  1732178
  357522
  1348622
  1670335
  1752390
  1328153
  1466849
GH17
  1448896
  1492951
GH18
  1638389
  1493547
  1745597
  1664624
  1638388
  82014
  1342716
  1439800
  1360666
  864174
  1626832
  1412350
  1638408
  958297
GH18+CBM5
  1723998
GH18+CBM5+CBM5
  82027
  864146
GH20
  1362478
  777188
  1456743
GH23
  1624844
GH25
  1600895
GH27
  1447297
  1447279
GH28
  1751994
  1729439
  699388
  519559
  1704924
GH29
  1745159
GH30
  995141
GH31
  1660159
  1340378
  1776769
  1311291
  1716853
  1540891
  386587
  1438802
  1661805
GH35
  1626715
  1721548
  1632296
GH37
  1007192
  1461850
GH38
  1506911
  1487474
  1395853
GH43
  575734
GH45
  1444975
GH47
  1635025
  1626439
  1521226
  1488164
GH51
  1447333
GH55
  858224
  1444966
  1735627
GH63
  1415798
GH71
  1367614
  1731870
GH72+CBM43
  1348858
GH76
  550577
GH79
  1579906
  1541270
  1417198
  1417152
  1727455
  188045
  1031353
  1672197
  1541281
  1477309
GH85
  1499904
  1494523
GH92
  1466670
  1754607
  1378675
GH95
  1422139
GH125
  1402749
GH128
  1402811
  1508333
  1353568
GH152
  1662264
  1689528
GH195
  114483
  1424681
GHnc
  1475397
  1352641
  1464936
  561639
  1498069
GT1
  1411768
  1417798
  1706858
GT2
  1411929
  1430024
  1716304
  275831
  1066023
  1326288
  1424401
  1449504
  1403682
  956940
  1435996
  1706312
  1676673
  285569
  1389699
GT3
  1352198
GT4
  1458158
  1627886
  1478675
  1630620
  1631149
  716575
GT8
  1407010
  363745
GT15
  1347163
  940425
  206682
GT20
  1425963
  1356847
  1355023
  1363944
GT21
  381869
GT22
  1407270
  721114
  1518118
  1629645
GT24
  1524482
  1568817
GT31
  1344867
GT32
  1343152
GT33
  1615702
  1348913
  1705156
GT35
  1113026
GT39
  1499197
  1608201
  1439765
  1641185
  1419613
  1648284
GT48
  236189
  1634431
  1472024
  1567424
GT49
  1351814
GT50
  1418109
GT57
  1545541
  970565
  21645
GT58
  1346547
GT59
  350121
GT66
  1435866
  1435763
GT69
  1480346
  1388213
  1481986
  1462625
  1550530
GT76
  1009662
GT90
  1535413
  677676
  1470090
  1507689
  1535450
GTnc
  1532010
  1779953
  1441118
  1661669
  1664775
PL8
  1409534
  1625875
PL14
  1465020
  1345782
  1365573
  1543718
PL35
  381547
CE4
  1371472
  1395644
  28392
  1626928
  1664704
CE8
  1381100
  1647751
  186534
CE9
  1437371
CE16
  1613035
  1598273
  1598276
  1695542
CEnc
  1449285
AA1
  1358046
  1617056
  1357386
  112432
  1677996
  1628137
  816549
  322575
  1593911
  476015
  1365888
  1600665
  66836
  1596371
  1084666
  1068026
  1655632
  1357189
  1629165
  1364468
  798794
  1675267
  1353515
  1665253
  1778729
  167658
  1345212
AA2
  1369454
AA3
  1690572
  1772170
  1003488
  1654306
  1391271
  1694985
  1016877
  1654302
  1003390
  1630207
  1569610
  1636770
  1361454
  1352125
  463252
  1422438
  401880
  1775323
  1395072
  816314
  1580853
AA5
  1422823
  1754633
  1649839
  1677708
  1300725
  1610853
AA6
  1664731
  1653880
  1485164
AA9
  1051588
  1610235
  1575638
  1020134
AA14
  1576654
  1629236
CBM5+CBM5
  1493734
CBM13
  1673844
  1611334
  1293691
  1673565
  1357440
  1775191
CBM13+CBM13
  1475234
CBM18+GH16
  194193
CBM21
  164056
  1672825
CBM48
  1562559
CBM48+GH13
  1342206
CBM50
  1678561
  1486674
  266955
CBM50+CBM50
  1422492
CBMnc
  1459004